L-tryptophan biosynthesis in Galactobacter valiniphilus

Class: Amino-acid biosynthesis. Proteins placed by automatic annotation (unreviewed entries).

Sub-pathway: L-tryptophan from chorismate
Step 1 of 5: anthranilate synthase (EC 4.1.3.27). Genes: trpE (DWB68_11095, A0A399JAZ2)
  chorismate + L-glutamine = anthranilate + pyruvate + L-glutamate + H(+) [RHEA:21732]
Step 2 of 5: anthranilate phosphoribosyltransferase (EC 2.4.2.18). Genes: trpD (DWB68_03885, A0A399JF55)
  N-(5-phospho-beta-D-ribosyl)anthranilate + diphosphate = 5-phospho-alpha-D-ribose 1-diphosphate + anthranilate [RHEA:11768]
Step 3 of 5: phosphoribosylanthranilate isomerase (EC 5.3.1.24). Genes: trpF (DWB68_12545, A0A399J803)
  N-(5-phospho-beta-D-ribosyl)anthranilate = 1-(2-carboxyphenylamino)-1-deoxy-D-ribulose 5-phosphate [RHEA:21540]
Step 4 of 5: indole-3-glycerol-phosphate synthase (EC 4.1.1.48). Genes: trpC (DWB68_11110, A0A399J9G7)
  1-(2-carboxyphenylamino)-1-deoxy-D-ribulose 5-phosphate + H(+) = (1S,2R)-1-C-(indol-3-yl)glycerol 3-phosphate + CO2 + H2O [RHEA:23476]
Step 5 of 5: tryptophan synthase (EC 4.2.1.20). Genes: trpB (DWB68_11115, A0A399J852), trpA (DWB68_11120, A0A399JCF4)
  (1S,2R)-1-C-(indol-3-yl)glycerol 3-phosphate + L-serine = D-glyceraldehyde 3-phosphate + L-tryptophan + H2O [RHEA:10532]
